Organism: Pseudozyma hubeiensis SY62. Proteins placed by automatic annotation (unreviewed entries).

Sub-pathway: D-glyceraldehyde 3-phosphate and glycerone phosphate from D-glucose
Step 1 of 4: hexokinase (EC 2.7.1.1); glucokinase (EC 2.7.1.2). Genes: PHSY_002092 (R9P8V2)
  D-glucose + ATP = D-glucose 6-phosphate + ADP + H(+) [RHEA:17825]
  a D-hexose + ATP = a D-hexose 6-phosphate + ADP + H(+) [RHEA:22740]
Step 1 of 4: hexokinase (EC 2.7.1.1); glucokinase (EC 2.7.1.2). Genes: PHSY_005421 (R9P8Z2)
  D-glucose + ATP = D-glucose 6-phosphate + ADP + H(+) [RHEA:17825]
  a D-hexose + ATP = a D-hexose 6-phosphate + ADP + H(+) [RHEA:22740]
  D-fructose + ATP = D-fructose 6-phosphate + ADP + H(+) [RHEA:16125]
Step 2 of 4: glucose-6-phosphate isomerase (EC 5.3.1.9). Genes: pgi (PHSY_007294, R9PEB0)
  alpha-D-glucose 6-phosphate = beta-D-fructose 6-phosphate [RHEA:11816]
Step 3 of 4: 6-phosphofructokinase (EC 2.7.1.11). Genes: PHSY_001603 (R9NZ55)
  beta-D-fructose 6-phosphate + ATP = beta-D-fructose 1,6-bisphosphate + ADP + H(+) [RHEA:16109]
Step 4 of 4: fructose-bisphosphate aldolase (EC 4.1.2.13). Genes: PHSY_001971 (R9P8K3), PHSY_007030 (R9PDI6)
  beta-D-fructose 1,6-bisphosphate = D-glyceraldehyde 3-phosphate + dihydroxyacetone phosphate [RHEA:14729]

Sub-pathway: D-glyceraldehyde 3-phosphate from glycerone phosphate
Step 1 of 1: triose-phosphate isomerase (EC 5.3.1.1). Genes: PHSY_006863 (R9PD02), PHSY_004167 (R9PEP5)
  D-glyceraldehyde 3-phosphate = dihydroxyacetone phosphate [RHEA:18585]

Sub-pathway: pyruvate from D-glyceraldehyde 3-phosphate
Step 1 of 5: glyceraldehyde-3-phosphate dehydrogenase (phosphorylating) (EC 1.2.1.12); glyceraldehyde-3-phosphate dehydrogenase (NAD(P)(+)) (phosphorylating) (EC 1.2.1.59). Genes: PHSY_006122 (R9PAU7)
  D-glyceraldehyde 3-phosphate + phosphate + NAD(+) = (2R)-3-phospho-glyceroyl phosphate + NADH + H(+) [RHEA:10300]
Step 3 of 5: phosphoglycerate mutase (2,3-diphosphoglycerate-dependent) (EC 5.4.2.11); phosphoglycerate mutase (2,3-diphosphoglycerate-independent) (EC 5.4.2.12). Genes: PHSY_005494 (R9P972)
  (2R)-2-phosphoglycerate = (2R)-3-phosphoglycerate [RHEA:15901]
Step 4 of 5: phosphopyruvate hydratase (EC 4.2.1.11). Genes: PHSY_006807 (R9PD72)
  (2R)-2-phosphoglycerate = phosphoenolpyruvate + H2O [RHEA:10164]
Step 5 of 5: pyruvate kinase (EC 2.7.1.40). Genes: PHSY_004356 (R9P6A2)
  pyruvate + ATP = phosphoenolpyruvate + ADP + H(+) [RHEA:18157]

Pathway: glycolysis (carbohydrate degradation) in Pseudozyma hubeiensis SY62.
